Biosynthesis of unsaturated fatty acids - Corticium candelabrum
KEGG pathway cclm01040
Organism: Corticium candelabrum (Eukaryotes > Animals > other Metazoa > Poriferans)
The steps and any description are KEGG's general ones. This genome's genes are matched to them by orthology.
Only part of this genome's gene assignments is listed here.
Class: Metabolism > Lipid metabolism

Reactions
(2E,6Z,9Z,12Z,15Z,18Z,21Z)-Tetracosaheptaenoyl-CoA => (3R,6Z,9Z,12Z,15Z,18Z,21Z)-3-Hydroxytetracosahexaenoyl-CoA. (3R,6Z,9Z,12Z,15Z,18Z,21Z)-3-Hydroxytetracosahexaenoyl-CoA <=> (2E,6Z,9Z,12Z,15Z,18Z,21Z)-Tetracosaheptaenoyl-CoA + H2O (R07935, EC 4.2.1.119). Catalysed by (3R)-3-hydroxyacyl-CoA dehydrogenase / 3a,7a,12a-trihydroxy-5b-cholest-24-enoyl-CoA hydratase / enoyl-CoA hydratase 2: 134191828.
(3R,6Z,9Z,12Z,15Z,18Z,21Z)-3-Hydroxytetracosahexaenoyl-CoA => (6Z,9Z,12Z,15Z,18Z,21Z)-3-Oxotetracosahexaenoyl-CoA. (3R,6Z,9Z,12Z,15Z,18Z,21Z)-3-Hydroxytetracosahexaenoyl-CoA + NAD+ <=> (6Z,9Z,12Z,15Z,18Z,21Z)-3-Oxotetracosahexaenoyl-CoA + NADH + H+ (R07936, EC 1.1.1.-). Catalysed by (3R)-3-hydroxyacyl-CoA dehydrogenase / 3a,7a,12a-trihydroxy-5b-cholest-24-enoyl-CoA hydratase / enoyl-CoA hydratase 2: 134191828.
(2E,6Z,9Z,12Z,15Z,18Z)-Tetracosahexaenoyl-CoA => (3R,6Z,9Z,12Z,15Z,18Z)-3-Hydroxytetracosapentaenoyl-CoA. (3R,6Z,9Z,12Z,15Z,18Z)-3-Hydroxytetracosapentaenoyl-CoA <=> (2E,6Z,9Z,12Z,15Z,18Z)-Tetracosahexaenoyl-CoA + H2O (R07951, EC 4.2.1.119). Catalysed by (3R)-3-hydroxyacyl-CoA dehydrogenase / 3a,7a,12a-trihydroxy-5b-cholest-24-enoyl-CoA hydratase / enoyl-CoA hydratase 2: 134191828.
(3R,6Z,9Z,12Z,15Z,18Z)-3-Hydroxytetracosapentaenoyl-CoA => (6Z,9Z,12Z,15Z,18Z)-3-Oxotetracosapentaenoyl-CoA. (3R,6Z,9Z,12Z,15Z,18Z)-3-Hydroxytetracosapentaenoyl-CoA + NAD+ <=> (6Z,9Z,12Z,15Z,18Z)-3-Oxotetracosapentaenoyl-CoA + NADH + H+ (R07952, EC 1.1.1.-). Catalysed by (3R)-3-hydroxyacyl-CoA dehydrogenase / 3a,7a,12a-trihydroxy-5b-cholest-24-enoyl-CoA hydratase / enoyl-CoA hydratase 2: 134191828.
Palmitoyl-CoA => Hexadecanoic acid. Palmitoyl-CoA + H2O <=> CoA + Hexadecanoic acid (R01274, EC 3.1.2.2). Catalysed by acyl-coenzyme A thioesterase 7: 134195526.
3-Oxostearoyl-CoA + NADPH + H+ => NADP+ + 3-Hydroxyoctadecanoyl-CoA. 3-Oxostearoyl-CoA + NADPH + H+ <=> 3-Hydroxyoctadecanoyl-CoA + NADP+ (R07759, EC 1.1.1.330). Catalysed by 17beta-estradiol 17-dehydrogenase / very-long-chain 3-oxoacyl-CoA reductase: 134193374.
Oleoyl-CoA => (9Z)-Octadecenoic acid. Oleoyl-CoA + H2O <=> CoA + (9Z)-Octadecenoic acid (R08176, EC 3.1.2.2). Catalysed by acyl-coenzyme A thioesterase 7: 134195526.
gamma-Linolenoyl-CoA => (6Z,9Z,12Z)-Octadecatrienoic acid. gamma-Linolenoyl-CoA + H2O <=> CoA + (6Z,9Z,12Z)-Octadecatrienoic acid (R08181, EC 3.1.2.2). Catalysed by acyl-coenzyme A thioesterase 7: 134195526.
Linoleoyl-CoA => Linoleate. Linoleoyl-CoA + H2O <=> CoA + Linoleate (R08177, EC 3.1.2.2). Catalysed by acyl-coenzyme A thioesterase 7: 134195526.
(9Z,12Z,15Z)-Octadecatrienoyl-CoA => (9Z,12Z,15Z)-Octadecatrienoic acid. (9Z,12Z,15Z)-Octadecatrienoyl-CoA + H2O <=> CoA + (9Z,12Z,15Z)-Octadecatrienoic acid (R08178, EC 3.1.2.2). Catalysed by acyl-coenzyme A thioesterase 7: 134195526.
Stearoyl-CoA => Octadecanoic acid. Stearoyl-CoA + H2O <=> CoA + Octadecanoic acid (R08174, EC 3.1.2.2). Catalysed by acyl-coenzyme A thioesterase 7: 134195526.

Other genes on the map
134186054: elongation of very long chain fatty acids protein 5 [K10244; EC 2.3.1.199]
134185861: elongation of very long chain fatty acids protein 4 [K10249; EC 2.3.1.199]
